MapMan bin: Protein biosynthesis > translation elongation > eEF1 aminoacyl-tRNA binding factor activity
Species: Amborella trichopoda
Database: MapMan bin assignment (PLAZA 5.0)
Identifier: 17.5.1
Parent bin: Protein biosynthesis > translation elongation
Child terms with annotated genes: Protein biosynthesis > translation elongation > eEF1 aminoacyl-tRNA binding factor activity > aminoacyl-tRNA binding factor (eEF1A) (3); Protein biosynthesis > translation elongation > eEF1 aminoacyl-tRNA binding factor activity > eEF1B eEF1A-GDP-recycling complex (4)

Protein biosynthesis > translation elongation > eEF1 aminoacyl-tRNA binding factor activity > aminoacyl-tRNA binding factor (eEF1A) (3):
- ATR0559G056
- ATR0733G095
- ATR0743G071

Protein biosynthesis > translation elongation > eEF1 aminoacyl-tRNA binding factor activity > eEF1B eEF1A-GDP-recycling complex (4):
- ATR0782G100
- ATR0618G239
- ATR0782G076
- ATR0580G168
